One subsystem of KBase model GCF_000023985.1, a genome-scale metabolic model of Methanocaldococcus fervens AG86: 28 reactions and 15 genes.
The model file names no subsystems; reactions are grouped by the subsystem or pathway that their identifiers have in BiGG, VMH, KEGG or MetaCyc, so a group may be only a fragment of its pathway.

1. S-Adenosyl-L-methionine:precorrin-4 C20-methyltransferase, EC 2.1.1.130
   S-Adenosyl-L-methionine + Precorrin 2 <-> S-Adenosyl-homocysteine + H+ + Precorrin 3A  (cytosol)
   Genes: cobI

2. cobalt-precorrin-4 methyltransferase, EC 2.1.1.133
   S-Adenosyl-L-methionine + Cobalt-precorrin 4 <-> S-Adenosyl-homocysteine + H+ + Cobalt-precorrin 5  (cytosol)
   Genes: cobM

3. S-adenosyl-L-methionine:precorrin-4 C11 methyltransferase, EC 2.1.1.133
   S-Adenosyl-L-methionine + Precorrin 4 <-> S-Adenosyl-homocysteine + H+ + Precorrin 5  (cytosol)
   Genes: cobM

4. S-Adenosyl-L-methionine:precorrin-3B C17-methyltransferase, EC 2.1.1.131
   S-Adenosyl-L-methionine + Precorrin 3B <-> S-Adenosyl-homocysteine + 2 H+ + Precorrin 4  (cytosol)
   Genes: cobJ

5. precorrin-3B C17-methyltransferase, EC 2.1.1.131
   S-Adenosyl-L-methionine + Cobalt-precorrin 3 <-> S-Adenosyl-homocysteine + Cobalt-precorrin 4  (cytosol)
   Genes: cobJ

6. 5-aminolevulinate hydro-lyase (adding 5-aminolevulinate and cyclizing; porphobilinogen-forming), EC 4.2.1.24
   2 5-Aminolevulinate -> 2 H2O + H+ + Porphobilinogen  (cytosol)
   Genes: hemB

7. porphobilinogen:(4-[2-carboxyethyl]-3-[carboxymethyl]pyrrol-2-yl)methyltransferase (hydrolysing), EC 2.5.1.61, 4.3.1.8
   H2O + 4 Porphobilinogen -> 4 NH3 + Hydroxymethylbilane  (cytosol)
   Genes: hemC

8. Hydroxymethylbilane hydro-lyase(cyclizing), EC 4.2.1.75
   Hydroxymethylbilane <-> H2O + UroporphyrinogenIII  (cytosol)
   Genes: MEFER_RS07555

9. Uroporphyrinogen-III carboxy-lyase, EC 4.1.1.37
   4 H+ + UroporphyrinogenIII -> 4 CO2 + CoproporphyrinogenIII  (cytosol)

10. L-threonine-O-3-phosphate carboxy-lyase, EC 4.1.1.81
   H+ + L-Threonine phosphate -> CO2 + (R)-1-Aminopropan-2-yl phosphate  (cytosol)
   Genes: MEFER_RS04715

11. adenosylcobyric acid:(R)-1-aminopropan-2-yl phosphate ligase, EC 6.3.1.10
   ATP + (R)-1-Aminopropan-2-yl phosphate + Adenosylcobyric acid <-> ADP + Phosphate + H+ + Adenosyl cobinamide phosphate  (cytosol)
   Genes: cbiB

12. Adenosyl cobinamide phosphate guanyltransferase, EC 2.7.7.62
   GTP + Adenosyl cobinamide phosphate -> PPi + H+ + Adenosylcobinamide-GDP  (cytosol)

13. Adenosylcobalamin 5'-phosphate synthase, EC 2.7.8.26
   alpha-Ribazole + Adenosylcobinamide-GDP <-> H+ + GMP + Calomide  (cytosol)
   Genes: cobS

14. (S)-4-Amino-5-oxopentanoate 4,5-aminomutase, EC 5.4.3.8
   5-Aminolevulinate <-> L-Glutamate1-semialdehyde  (cytosol)
   Genes: hemL

15. L-glutamate-semialdehyde: NADP+ oxidoreductase(L-glutamyl-tRNA(Glu)-forming), EC 1.2.1.70
   NADPH + H+ + L-Glutamyl-tRNA-Glu <-> NADP + L-Glutamate1-semialdehyde + tRNA-Glu  (cytosol)
   Genes: hemA

16. L-Glutamate:tRNA(Glu) ligase (AMP-forming), EC 6.1.1.17, 6.1.1.24
   ATP + L-Glutamate + tRNA-Glu -> PPi + AMP + H+ + L-Glutamyl-tRNA-Glu  (cytosol)
   Genes: gltX

17. adenosylcobyric acid synthase (glutamine-hydrolysing), EC 6.3.5.10
   4 H2O + 4 ATP + 4 L-Glutamine + Adenosyl cobyrinate diamide <-> 4 ADP + 4 Phosphate + 4 L-Glutamate + 4 H+ + Adenosylcobyric acid  (cytosol)
   Genes: cobQ

18. adenosylcobyric acid:(R)-1-aminopropan-2-ol ligase (ADP-forming), EC 6.3.1.10
   ATP + 1-Aminopropan-2-ol + Adenosylcobyric acid <-> ADP + Phosphate + H+ + Adenosyl cobinamide  (cytosol)
   Genes: cbiB

19. Adenosyl cobinamide kinase, EC 2.7.1.156
   ATP + Adenosyl cobinamide -> ADP + H+ + Adenosyl cobinamide phosphate  (cytosol)

20. precorrin-8X methylmutase, EC 5.4.1.2, 5.4.99.60
   2 H+ + Cobalt-precorrin 8 <-> Cobyrinate  (cytosol)
   Genes: MEFER_RS03845

21. Nicotinate-nucleotide:dimethylbenzimidazole phospho-D-ribosyltransferase, EC 2.4.2.21
   Nicotinate ribonucleotide + Dimethylbenzimidazole <-> H+ + Niacin + alpha-Ribazole 5'-phosphate  (cytosol)
   Genes: cobT

22. alpha-ribazole 5-phosphate phosphatase, EC 3.1.3.73
   H2O + alpha-Ribazole 5'-phosphate -> Phosphate + alpha-Ribazole  (cytosol)

23. Precorrin 8X 11,12-methylmutase, EC 5.4.1.2, 5.4.99.61
   3 H+ + Precorrin 8 <-> Hydrogenobyrinate  (cytosol)
   Genes: MEFER_RS03845

24. Protoporphyrinogen-IX:oxygen oxidoreductase, EC 1.3.3.4
   3 O2 + 2 ProtoporphyrinogenIX -> 6 H2O + 2 Protoporphyrin  (cytosol)

25. protoheme ferro-lyase (protoporphyrin-forming), EC 4.99.1.1
   Protoporphyrin + Fe2+ -> Heme + 2 H+  (cytosol)

26. ATP:cobinamide Cobeta-adenosyltransferase, EC 2.5.1.17
   ATP + H+ + Cobinamide -> Triphosphate + Adenosyl cobinamide  (cytosol)

27. S-Adenosyl-L-methionine:uroporphyrin-III C-methyltransferase, EC 1.3.1.76
   NAD + Precorrin 2 -> NADH + 2 H+ + Sirohydrochlorin  (cytosol)

28. S-Adenosyl-L-methionine:uroporphyrin-III C-methyltransferase, EC 4.99.1.4
   Sirohydrochlorin + Fe2+ -> 2 H+ + Siroheme  (cytosol)

Subsystem: Porphyrin and chlorophyll metabolism